Pathway: Teichoic acid biosynthesis - Scardovia inopinata
KEGG pathway sij00552
Organism: Scardovia inopinata (Prokaryotes > Bacteria > Actinomycetota > Scardovia)
Genes are placed on KEGG's reference pathway by orthology. The organism may not use every step.
Class: Metabolism > Glycan biosynthesis and metabolism

Reactions
* UDP-N-acetyl-D-glucosamine + di-trans,poly-cis-Undecaprenyl phosphate => N-Acetyl-alpha-D-glucosaminyl-diphospho-ditrans,octacis-undecaprenol. UDP-N-acetyl-D-glucosamine + di-trans,poly-cis-Undecaprenyl phosphate <=> N-Acetyl-alpha-D-glucosaminyl-diphospho-ditrans,octacis-undecaprenol + UMP (R12859, EC 2.7.8.33). Catalysed by UDP-GlcNAc:undecaprenyl-phosphate/decaprenyl-phosphate GlcNAc-1-phosphate transferase: SCIP_0452.
